Organism: Streptomyces griseoloalbus. Proteins placed by automatic annotation (unreviewed entries).

Other members. Genes: efp (FHS32_005911, A0A7W8BVV5)

Pathway: polypeptide chain elongation (protein biosynthesis) in Streptomyces griseoloalbus.
